EMBL GEMs Salinarimonas rosea DSM 21201: Alanine and Aspartate Metabolism
Organism: Salinarimonas rosea DSM 21201
6 reactions and 11 genes.
The model file names no subsystems; reactions are grouped by the subsystem or pathway that their identifiers have in BiGG, VMH, KEGG or MetaCyc, so a group may be only a fragment of its pathway.

1. Alanine racemase (ALAR), EC 5.1.1.1
   L-Alanine <=> D-Alanine  (cytosol)
   Genes: WP_052340927.1

2. D-Amino acid dehydrogenase (DAAD), EC 1.4.99.1
   D-Alanine + FAD + H2O => FADH2 + Ammonium + Pyruvate  (cytosol)
   Genes: WP_029032370.1

3. L-alanine transaminase (ALATA_L), EC 2.6.1.2
   2-Oxoglutarate + L-Alanine <=> L-Glutamate + Pyruvate  (cytosol)
   Genes: WP_029029562.1 or WP_029031390.1

4. Aspartate transaminase (ASPTA), EC 2.6.1.1
   2-Oxoglutarate + L-Aspartate <=> L-Glutamate + Oxaloacetate  (cytosol)
   Genes: WP_029029953.1 or WP_029030554.1 or WP_029031390.1 or WP_029032516.1 or WP_084327477.1

5. Asparagine synthase (glutamine-hydrolysing) (ASNS1), EC 6.3.5.4
   L-Aspartate + ATP + L-Glutamine + H2O => AMP + L-Asparagine + L-Glutamate + H+ + Diphosphate  (cytosol)
   Genes: WP_029029700.1 or WP_052341494.1

6. L-aspartate oxidase (ASPO1), EC 1.4.3.2
   L-Aspartate + H2O + O2 => Hydrogen peroxide + Ammonium + Oxaloacetate  (cytosol)
   Genes: WP_029031104.1